Organism: Brochothrix thermosphacta. Proteins placed by automatic annotation (unreviewed entries).

Other members. Genes: lspA (CNY62_11620, A0A1D2L8X7)

Pathway: lipoprotein biosynthesis (signal peptide cleavage) (protein modification) in Brochothrix thermosphacta.
